CDP-diacylglycerol biosynthesis in Geotalea daltonii FRC-32

Class: Phospholipid metabolism. Proteins placed by automatic annotation (unreviewed entries).

Sub-pathway: CDP-diacylglycerol from sn-glycerol 3-phosphate
Step 2 of 3: 1-acylglycerol-3-phosphate O-acyltransferase (EC 2.3.1.51). Genes: Geob_3798 (B9M7M9)
  a 1-acyl-sn-glycero-3-phosphate + an acyl-CoA = a 1,2-diacyl-sn-glycero-3-phosphate + CoA [RHEA:19709]
Step 3 of 3: phosphatidate cytidylyltransferase (EC 2.7.7.41). Genes: cdsA (Geob_1517, B9M5C1)
  a 1,2-diacyl-sn-glycero-3-phosphate + CTP + H(+) = a CDP-1,2-diacyl-sn-glycerol + diphosphate [RHEA:16229]
